# Aicardi syndrome

Organism: Mus musculus
Source: Rat Genome Database disease ontology annotations
Evidence codes: ISO sequence orthology

A syndrome that is characterized by absence or underdeveloped tissue connecting the left and right halves of the brain, infantile spasms and chorioretinal lacunae, which are defects in the light-sensitive tissue at the back of the eye.

Genes annotated directly (1):
- Arx (aristaless related homeobox): ISO from ClinVar PMID:25741868

Identifier: DOID:8461
Synonyms: Agenesis of Corpus Callosum with Chorioretinal Abnormality; Agenesis of Corpus Callosum with Infantile Spasms and Ocular Abnormalities; AIC; Aicardi's Syndrome; Callosal Agenesis and Ocular Abnormalities; chorioretinal anomalies with ACC
Parent terms: is a X-linked monogenic disease; is a syndrome; is a Agenesis of Corpus Callosum; is a Hereditary Eye Diseases; is a Congenital Abnormalities
